A KEGG organism pathway
Organism: Micrococcus luteus (Prokaryotes > Bacteria > Actinomycetota > Micrococcus)
Derived from the reference map by orthology, which does not show that the pathway is active here.

Reactions
  3-Hydroxyanthranilate => Cinnavalininate. 2 3-Hydroxyanthranilate + 4 Oxygen <=> Cinnavalininate + 2 Superoxide + 2 Hydrogen peroxide + 2 H+ (R02670, EC 1.11.1.6). Catalysed by catalase: Mlut_02220, Mlut_04660.
  Indole-3-acetaldehyde => Indole-3-acetate. Indole-3-acetaldehyde + NAD+ + H2O <=> Indole-3-acetate + NADH + H+ (R02678, EC 1.2.1.3). Catalysed by aldehyde dehydrogenase (NAD+): Mlut_01050.
  (Indol-3-yl)acetamide => Indole-3-acetate. (Indol-3-yl)acetamide + H2O <=> Indole-3-acetate + Ammonia (R03096, EC 3.5.1.4). Catalysed by amidase: Mlut_01110.
  2-Oxoadipate => Glutaryl-CoA. 2-Oxoadipate + CoA + NAD+ <=> Glutaryl-CoA + CO2 + NADH + H+ (R01933, EC 1.2.1.-). Catalysed by dihydrolipoyl dehydrogenase: Mlut_13320.
  Glutaryl-CoA => Crotonoyl-CoA. Glutaryl-CoA + Electron-transferring flavoprotein <=> Crotonoyl-CoA + Reduced electron-transferring flavoprotein + CO2 (R02488, EC 1.3.8.6). Catalysed by glutaryl-CoA dehydrogenase: Mlut_02900, Mlut_03070, Mlut_19560, Mlut_23170.
  Crotonoyl-CoA => (S)-3-Hydroxybutanoyl-CoA. (S)-3-Hydroxybutanoyl-CoA <=> Crotonoyl-CoA + H2O (R03026, EC 4.2.1.17). Catalysed by enoyl-CoA hydratase: Mlut_02840.
  Acetoacetyl-CoA => Acetyl-CoA. 2 Acetyl-CoA <=> CoA + Acetoacetyl-CoA (R00238, EC 2.3.1.9). Catalysed by acetyl-CoA C-acetyltransferase: Mlut_07600, Mlut_11720.
  5-Hydroxyindoleacetaldehyde => 5-Hydroxyindoleacetate. 5-Hydroxyindoleacetaldehyde + NAD+ + H2O <=> 5-Hydroxyindoleacetate + H+ + NADH (R04903, EC 1.2.1.3). Catalysed by aldehyde dehydrogenase (NAD+): Mlut_01050.

Name of this pathway: Tryptophan metabolism - Micrococcus luteus
KEGG pathway mlu00380
Class: Metabolism > Amino acid metabolism
